Pyrroloquinoline quinone biosynthesis in Streptomyces coryli

Class: Cofactor biosynthesis. Proteins placed by automatic annotation (unreviewed entries).

Member: pyrroloquinoline-quinone synthase (EC 1.3.3.11). Genes: pqqC (G5C51_08480, A0A6G4TXU7)
  6-(2-amino-2-carboxyethyl)-7,8-dioxo-1,2,3,4,7,8-hexahydroquinoline-2,4-dicarboxylate + 3 O2 = pyrroloquinoline quinone + 2 H2O2 + 2 H2O + H(+) [RHEA:10692]
Member: PqqA peptide cyclase (EC 1.21.98.4). Genes: pqqE (G5C51_08485, A0A6G4TVA1)
  [PQQ precursor protein] + S-adenosyl-L-methionine = E-Y cross-linked-[PQQ precursor protein] + 5'-deoxyadenosine + L-methionine + H(+) [RHEA:56836]
Other members. Genes: pqqA (G5C51_27075, A0A6G4U768)
